Clusters of the STRING functional association network
Organism: Chloroflexus aurantiacus J-10-fl

ABC-2 family transporter protein, and Alpha-galactosidase, NEW3 domain: Caur_0271, Caur_0272, Caur_2468, Caur_2469, Caur_2470
Mixed, incl. UTP metabolic process, and Stomatin/HflK family: Caur_3062, Caur_3063, Caur_3064, Caur_3065, Caur_3066
Mixed, incl. Potassium ion transport, and Citrate transporter-like domain: Caur_0082, Caur_0083, Caur_0207, Caur_0208, Caur_0209, Caur_0221, Caur_0450, Caur_0607, Caur_0608, Caur_0789, Caur_0790, Caur_1212, Caur_1752, Caur_1787, Caur_2210, Caur_2211, Caur_2726, Caur_3271, Caur_3272, Caur_3445, Caur_3613, Caur_3724
Mixed, incl. Potassium ion transport, and Regulator of K+ conductance, C-terminal: Caur_0207, Caur_0208, Caur_0209, Caur_0221, Caur_0450, Caur_0607, Caur_0608, Caur_1212, Caur_1752, Caur_1787, Caur_2210, Caur_2211, Caur_2726, Caur_3445, Caur_3613, Caur_3724
Regulator of K+ conductance, C-terminal, and Potassium ion transport: Caur_0207, Caur_0208, Caur_0209, Caur_0221, Caur_0450, Caur_1212, Caur_2726, Caur_3445, Caur_3613, Caur_3724
Antiport, and MgtC family: Caur_0450, Caur_1212, Caur_2726, Caur_3445, Caur_3613
Mixed, incl. Phospholipase D-like domain, and Mechanosensitive ion channel activity: Caur_0082, Caur_0083, Caur_0789, Caur_0790, Caur_3271, Caur_3272
Mixed, incl. CBS domain, and Histone deacetylase family: Caur_0186, Caur_0188, Caur_0342, Caur_0345, Caur_0346, Caur_0347, Caur_0858, Caur_0922, Caur_1441, Caur_1605, Caur_1606, Caur_1607, Caur_1817, Caur_1858, Caur_2249, Caur_2416, Caur_2417, Caur_2418, crcB, Caur_2472, Caur_2917, Caur_2918, Caur_2919, Caur_2920, sfsA, Caur_3436, Caur_3437, Caur_3605, Caur_3606, Caur_3607, Caur_3608, Caur_3609, Caur_3683
Mixed, incl. CBS domain, and Histone deacetylase family: Caur_0186, Caur_0188, Caur_0342, Caur_0345, Caur_0346, Caur_0347, Caur_0858, Caur_0922, Caur_1605, Caur_1606, Caur_1607, Caur_1817, Caur_1858, Caur_2249, crcB, Caur_2472, Caur_3436, Caur_3437
Histone deacetylase family, and CBS domain: Caur_0342, Caur_0345, Caur_0858, Caur_0922, Caur_1817, Caur_1858, Caur_2249, crcB, Caur_2472, Caur_3436, Caur_3437
Histone deacetylase family, and Flavin containing amine oxidoreductase: Caur_0342, Caur_0345, Caur_1858, Caur_2249, Caur_3436, Caur_3437
CBS domain: Caur_0858, Caur_0922, Caur_1817, crcB, Caur_2472
Mixed, incl. YscD, cytoplasmic domain, and Uncharacterized ACR, COG1993: Caur_0346, Caur_0347, Caur_1605, Caur_1606, Caur_1607
Mixed, incl. Adenine/Thymine-DNA glycosylase, and Cardiolipin metabolic process: Caur_1441, Caur_2416, Caur_2417, Caur_2418, Caur_2917, Caur_2918, Caur_2919, Caur_2920, sfsA, Caur_3605, Caur_3606, Caur_3607, Caur_3608, Caur_3609, Caur_3683
Mixed, incl. Cardiolipin metabolic process, and Peptidase, C-terminal, archaeal/bacterial: Caur_2416, Caur_2417, Caur_2418, Caur_2917, Caur_2918, Caur_2919
Mixed, incl. HIT domain, and Lysyltransferase activity: Caur_3605, Caur_3606, Caur_3607, Caur_3608, Caur_3609
Mostly uncharacterized, incl. RNA capping, and CHC2 zinc finger: Caur_0148, Caur_0281, Caur_0282, Caur_0283, Caur_0284, Caur_0516, Caur_0518, Caur_0519, Caur_2439, Caur_2440, Caur_3848, Caur_3849, Caur_3850
Mixed, incl. Uracil DNA N-glycosylase activity, and Type 1 protein exporter: Caur_0516, Caur_0518, Caur_0519, Caur_2439, Caur_2440
Mixed, incl. CHC2 zinc finger, and DNA binding HTH domain, Fis-type: Caur_0148, Caur_0281, Caur_0282, Caur_0283, Caur_0284
Mixed, incl. Photosynthesis, and Carotenoid metabolic process: Caur_0117, Caur_0138, Caur_0212, Caur_0213, Caur_0214, Caur_0397, Caur_0413, Caur_0415, Caur_0416, Caur_0417, Caur_0419, Caur_0420, Caur_0682, Caur_0843, Caur_0916, pufM, pufL, Caur_1255, Caur_1337, Caur_1413, Caur_1685, Caur_1831, Caur_2005, Caur_2006, Caur_2007, Caur_2008, Caur_2087, bchG, puf2C, puf2A, puf2B, Caur_2352, Caur_2410, Caur_2422, bchL, Caur_2555, bchB, bchN, Caur_2588, acsF, Caur_2591, Caur_2592, Caur_2684, Caur_3151, Caur_3205, Caur_3335, Caur_3371, Caur_3390, Caur_3676, Caur_3677, Caur_3805, Caur_3806, Caur_3919
Mixed, incl. Photosynthesis, and Carotenoid metabolic process: Caur_0117, Caur_0138, Caur_0212, Caur_0213, Caur_0214, Caur_0413, Caur_0415, Caur_0416, Caur_0417, Caur_0419, Caur_0420, Caur_0682, Caur_0916, pufM, pufL, Caur_1255, Caur_1337, Caur_1413, Caur_2087, bchG, puf2C, puf2A, puf2B, Caur_2352, Caur_2410, Caur_2422, bchL, Caur_2555, bchB, bchN, Caur_2588, acsF, Caur_2591, Caur_2592, Caur_2684, Caur_3151, Caur_3371, Caur_3676, Caur_3677, Caur_3805, Caur_3806, Caur_3919
Photosynthesis, and PucC-related: Caur_0117, Caur_0138, Caur_0413, Caur_0415, Caur_0416, Caur_0417, Caur_0419, Caur_0420, Caur_0682, pufM, pufL, Caur_1255, Caur_2087, bchG, puf2C, puf2A, puf2B, bchL, Caur_2555, bchB, bchN, Caur_2588, acsF, Caur_2591, Caur_2592, Caur_3151, Caur_3371, Caur_3676, Caur_3677, Caur_3805, Caur_3806, Caur_3919
Photosynthesis, and PucC-related: Caur_0138, Caur_0413, Caur_0415, Caur_0416, Caur_0417, Caur_0682, pufM, pufL, Caur_2087, bchG, puf2C, puf2A, puf2B, bchL, Caur_2555, bchB, bchN, Caur_2588, acsF, Caur_2592, Caur_3676, Caur_3677, Caur_3805, Caur_3806, Caur_3919
Mixed, incl. Bacteriochlorophyll metabolic process, and BT1 family: Caur_0138, Caur_0413, Caur_0415, Caur_0416, Caur_0417, Caur_2087, bchG, bchL, Caur_2555, bchB, bchN, Caur_2588, acsF, Caur_2592, Caur_3676, Caur_3677, Caur_3805, Caur_3806, Caur_3919
Bacteriochlorophyll metabolic process, and Bacteriochlorophyll/chlorophyll synthetase: Caur_0138, Caur_0415, Caur_0416, Caur_0417, Caur_2087, bchG, bchL, Caur_2555, bchB, bchN, Caur_3805, Caur_3806
Bacteriochlorophyll metabolic process: Caur_0415, Caur_0416, Caur_0417, Caur_3805, Caur_3806
Mixed, incl. BT1 family, and Methyltransferase, class B: Caur_2588, acsF, Caur_2592, Caur_3676, Caur_3677, Caur_3919
Plasma membrane light-harvesting complex: pufM, pufL, puf2C, puf2A, puf2B
Magnesium-chelatase BchD/ChlD, VWA domain, and Magnesium-chelatase, subunit H: Caur_0117, Caur_0419, Caur_0420, Caur_3151, Caur_3371
Aminoacyl-tRNA biosynthesis: ligA, pheS, serS, cysS, pheT, Caur_1043, lysS, hisS, proS, Caur_1377, trpS, gatC, asnS, gatA, Caur_1792, argS, aspS, glyQS, valS, Caur_2658, ileS, leuS, hisS-2, gatB, tyrS, metG, topA
Carotenoid biosynthesis, and Carotenoid biosynthesis: Caur_0214, Caur_1413, Caur_2352, Caur_2410, Caur_2422, Caur_2684
tRNA aminoacylation for protein translation: ligA, pheS, serS, cysS, pheT, lysS, hisS, proS, trpS, Caur_1792, argS, glyQS, valS, Caur_2658, ileS, leuS, hisS-2, tyrS, metG, topA
NO signalling/Golgi transport ligand-binding domain superfamily, and Elp3/MiaA/NifB-like, radical SAM core domain: Caur_0397, Caur_1685, Caur_1831, Caur_3335, Caur_3390
tRNA aminoacylation for protein translation: pheS, serS, cysS, pheT, lysS, hisS, proS, trpS, Caur_1792, argS, valS, ileS, hisS-2, tyrS, metG
Mixed, incl. Isoprenoid biosynthetic process, and Oxidoreductase activity, acting on paired donors, with incorporation or reduction of molecular oxygen: Caur_0236, Caur_0505, Caur_0506, Caur_0593, Caur_0617, Caur_0880, rnj, Caur_1228, Caur_1232, Caur_1515, Caur_1819, Caur_1855, Caur_2012, Caur_2321, Caur_2350, Caur_2613, Caur_3742, fni
Mixed, incl. Isoprenoid biosynthetic process, and FtsK domain: Caur_0236, Caur_0505, Caur_0506, Caur_0617, Caur_0880, rnj, Caur_1228, Caur_1232, Caur_1855, Caur_2321, Caur_3742, fni
Terpenoid backbone biosynthesis: Caur_0236, Caur_0506, Caur_0617, Caur_0880, Caur_1855, fni
prolyl-tRNA aminoacylation, and Aminoacyl-tRNA synthetase, class Ia, anticodon-binding: proS, Caur_1792, argS, ileS, metG
Mixed, incl. Cytochrome P450, and Glycosyltransferase family 28 N-terminal domain: Caur_0593, Caur_1515, Caur_1819, Caur_2012, Caur_2350, Caur_2613
Tetrapyrrole biosynthetic process, and Hydrogen sulfide metabolic process: Caur_0644, Caur_0645, Caur_0686, Caur_0687, Caur_0688, Caur_0689, sat, Caur_0691, cysC, Caur_0792, Caur_1003, Caur_1192, Caur_1193, Caur_1194, Caur_1196, Caur_1197, cobS, Caur_1199, Caur_1200, Caur_1201, Caur_1658, sat-2, cobQ, Caur_2562, cbiA, Caur_2564, Caur_2565, Caur_2566, Caur_2567, Caur_2568, cbiD, Caur_2570, Caur_2571, Caur_2572, cobD, Caur_2574, Caur_2575, cbiN, cbiM, cobT, Caur_2579, Caur_2580, hemA, hemC, Caur_2595, Caur_2596, hemE, hemL, Caur_2599, Caur_3462, Caur_3579, Caur_3622, Caur_3680, Caur_3681, Caur_3682, Caur_3802
